Thiamine metabolism in Enterococcus durans IPLA 655
Subsystem of AGORA2 Enterococcus durans IPLA 655, a genome-scale metabolic model of Enterococcus durans IPLA 655, version 2.01. It holds 7 reactions and 12 genes.

1. tRNA uracil 4-sulfurtransferase
   Adenylyl-[ThiS protein] + S-sulfanylcysteine-[IscS protein] + Nicotinamide adenine dinucleotide phosphate - reduced ⇌ AMP + HS-[IscS protein] + Nicotinamide adenine dinucleotide phosphate + Thiocarboxy-[ThiS protein]  (cytosol)
   Genes: 1288492.4.2205_15.peg

2. thiazole phosphate synthesis
   ATP + L-cysteine + 1-deoxy-D-xylulose 5-phosphate + L-tyrosine → 4-Hydroxy-benzyl alcohol + 4-Methyl-5-(2-phosphoethyl)-thiazole + L-alanine + AMP + Carbon dioxide + Water + proton + Diphosphate  (cytosol)
   Genes: unknown genes and (H318_RS26150 or H318_RS26675 or H318_RS19955) and unknown genes

3. Thiamin Pyrophosphokinase (Ec 2.7.6.2)
   ATP + Thiamin → AMP + proton + Thiamine diphosphate  (cytosol)
   Genes: H318_RS16425

4. thiaminase, EC 3.5.99.2
   Water + Thiamin → 4-Amino-5-hydroxymethyl-2-methylpyrimidine + 4-Methyl-5-(2-hydroxyethyl)-thiazole + proton  (cytosol)
   Genes: H318_RS24935 or WP_005878968.1

5. hydroxymethylpyrimidine kinase (ATP), EC 2.7.1.49
   4-Amino-5-hydroxymethyl-2-methylpyrimidine + ATP → 4-Amino-2-methyl-5-phosphomethylpyrimidine + ADP + proton  (cytosol)
   Genes: H318_RS22155 or H318_RS24045

6. phosphomethylpyrimidine kinase, EC 2.7.4.7
   4-Amino-2-methyl-5-phosphomethylpyrimidine + ATP → 2-Methyl-4-amino-5-hydroxymethylpyrimidine diphosphate + ADP  (cytosol)
   Genes: 1288492.4.1680_18.peg

7. thiamine-phosphate kinase, EC 2.7.4.16
   ATP + Thiamin monophosphate → ADP + Thiamine diphosphate  (cytosol)
   Genes: WP_005875399.1 or H318_RS17135